Organism: Clostridium fungisolvens. Proteins placed by automatic annotation (unreviewed entries).

Sub-pathway: D-xylulose 5-phosphate from L-arabinose (bacterial route)
Step 1 of 3: L-arabinose isomerase (EC 5.3.1.4). Genes: araA (bsdtw1_02136, A0A6V8SHH0)
  beta-L-arabinopyranose = L-ribulose [RHEA:14821]

Pathway: L-arabinose degradation via L-ribulose (carbohydrate degradation) in Clostridium fungisolvens.
